Fatty Acid Degradation in Paraglaciecola psychrophila 170
Subsystem of EMBL GEMs Paraglaciecola psychrophila 170, a genome-scale metabolic model of Paraglaciecola psychrophila 170. It holds 3 reactions and 5 genes.
The model file names no subsystems; reactions are grouped by the subsystem or pathway that their identifiers have in BiGG, VMH, KEGG or MetaCyc, so a group may be only a fragment of its pathway.

reaction | equation | compartment | EC | gene rule | PMID
ACOAD1: Acyl-CoA dehydrogenase (butanoyl-CoA) | Crotonoyl-CoA + H+ + Nicotinamide adenine dinucleotide - reduced -> Butanoyl-CoA + Nicotinamide adenine dinucleotide | cytosol | 1.3.99.2 | WP_007638275.1 or WP_007639774.1 | -
ACOAD2: Acyl-CoA dehydrogenase (hexanoyl-CoA) | H+ + Trans-Hex-2-enoyl-CoA + Nicotinamide adenine dinucleotide - reduced -> Hexanoyl-CoA (n-C6:0CoA) + Nicotinamide adenine dinucleotide | cytosol | 1.3.1.44 | WP_007637205.1 or WP_007638275.1 or WP_007639774.1 | -
FACOAL140: Fatty acid  CoA ligase  tetradecanoate | ATP + Coenzyme A + Tetradecanoate (n-C14:0) -> AMP + Diphosphate + Tetradecanoyl-CoA (n-C14:0CoA) | cytosol | - | WP_007640919.1 or WP_007643753.1 | -